Glycolysis / Gluconeogenesis in Flavobacterium frigoris DSM 15719
Subsystem of EMBL GEMs Flavobacterium frigoris DSM 15719, a genome-scale metabolic model of Flavobacterium frigoris DSM 15719. It holds 21 reactions and 26 genes.
The model file names no subsystems; reactions are grouped by the subsystem or pathway that their identifiers have in BiGG, VMH, KEGG or MetaCyc, so a group may be only a fragment of its pathway.

1. Alcohol dehydrogenase (ethanol, NADP), EC 1.1.1.1, 1.1.1.184, 1.1.1.2
   Ethanol + Nicotinamide adenine dinucleotide phosphate ⇌ Acetaldehyde + H+ + Nicotinamide adenine dinucleotide phosphate - reduced  (cytosol)
   Genes: WP_074723306.1 or WP_074723515.1 or WP_074724645.1

2. Enolase, EC 4.2.1.11
   D-Glycerate 2-phosphate ⇌ H2O + Phosphoenolpyruvate  (cytosol)
   Genes: WP_074724327.1

3. Pyruvate kinase, EC 2.7.1.40
   ADP + H+ + Phosphoenolpyruvate → ATP + Pyruvate  (cytosol)
   Genes: WP_074720643.1 or WP_074720649.1

4. Phosphoenolpyruvate synthase, EC 2.7.9.2
   ATP + H2O + Pyruvate → AMP + 2 H+ + Phosphoenolpyruvate + Phosphate  (cytosol)
   Genes: WP_074723107.1

5. Glucose-1-phosphatase, EC 3.1.3.10
   D-Glucose 1-phosphate + H2O → D-Glucose + Phosphate  (periplasm)
   Genes: WP_074724603.1

6. Hexokinase (D-glucose:ATP), EC 2.7.1.2
   ATP + D-Glucose → ADP + D-Glucose 6-phosphate + H+  (cytosol)

7. Glucose-6-phosphate isomerase, EC 5.3.1.9
   D-Glucose 6-phosphate ⇌ D-Fructose 6-phosphate  (cytosol)
   Genes: WP_074720623.1

8. Phosphofructokinase, EC 2.7.1.11
   ATP + D-Fructose 6-phosphate → ADP + D-Fructose 1,6-bisphosphate + H+  (cytosol)
   Genes: WP_074720675.1 or WP_074722411.1

9. Fructose-bisphosphate aldolase, EC 4.1.2.13
   D-Fructose 1,6-bisphosphate ⇌ Dihydroxyacetone phosphate + Glyceraldehyde 3-phosphate  (cytosol)
   Genes: WP_074720948.1 or WP_074724258.1

10. Triose-phosphate isomerase, EC 5.3.1.1
   Dihydroxyacetone phosphate ⇌ Glyceraldehyde 3-phosphate  (cytosol)
   Genes: WP_074721111.1 or WP_074723711.1

11. Glyceraldehyde-3-phosphate dehydrogenase, EC 1.2.1.59
   Glyceraldehyde 3-phosphate + Nicotinamide adenine dinucleotide + Phosphate ⇌ 3-Phospho-D-glyceroyl phosphate + H+ + Nicotinamide adenine dinucleotide - reduced  (cytosol)
   Genes: WP_074722018.1 or WP_074722409.1 or WP_074724404.1

12. Glyceraldehyde-3-phosphate dehydrogenase (NAD(P)+) (phosphorylating), EC 1.2.1.59
   3-Phospho-D-glyceroyl phosphate + H+ + Nicotinamide adenine dinucleotide phosphate - reduced → Glyceraldehyde 3-phosphate + Nicotinamide adenine dinucleotide phosphate + Phosphate  (cytosol)
   Genes: WP_074724404.1

13. Phosphoglycerate kinase, EC 2.7.2.3
   3-Phospho-D-glycerate + ATP ⇌ 3-Phospho-D-glyceroyl phosphate + ADP  (cytosol)
   Genes: WP_074721111.1

14. Fructose-bisphosphatase, EC 3.1.3.11
   D-Fructose 1,6-bisphosphate + H2O → D-Fructose 6-phosphate + Phosphate  (cytosol)
   Genes: WP_074721996.1

15. PEPCK re, EC 4.1.1.32
   GTP + Oxaloacetate → CO2 + GDP + Phosphoenolpyruvate  (cytosol)
   Genes: WP_074724185.1

16. Phosphoglycerate mutase, EC 5.4.2.12
   D-Glycerate 2-phosphate ⇌ 3-Phospho-D-glycerate  (cytosol)
   Genes: WP_074721600.1 or WP_074723388.1

17. 1,4-alpha-glucan branching enzyme (glycogen -> bglycogen), EC 2.4.1.18
   Glycogen → Branching glycogen  (cytosol)
   Genes: WP_074724604.1

18. Glycogen debranching enzyme (bglycogen -> glycogen), EC 2.4.1.18
   Branching glycogen → Glycogen  (cytosol)

19. Glycogen phosphorylase
   Glycogen + Phosphate → D-Glucose 1-phosphate  (cytosol)
   Genes: WP_074724604.1

20. Glucose-1-phosphate adenylyltransferase, EC 2.7.7.27
   ATP + D-Glucose 1-phosphate + H+ → ADPglucose + Diphosphate  (cytosol)
   Genes: WP_074724603.1

21. Glycogen synthase (ADPGlc), EC 2.4.1.21
   ADPglucose → ADP + Glycogen + H+  (cytosol)
   Genes: WP_074720035.1 or WP_074722389.1 or WP_074724602.1

Genes: WP_074723306.1, WP_074723515.1, WP_074724645.1, WP_074724327.1, WP_074720948.1, WP_074724258.1, WP_074721996.1, WP_074724603.1, WP_074722018.1, WP_074722409.1, WP_074724404.1, WP_074724604.1, WP_074720035.1, WP_074722389.1, WP_074724602.1, WP_074724185.1, WP_074720675.1, WP_074722411.1, WP_074720623.1, WP_074721111.1, WP_074721600.1, WP_074723388.1, WP_074723107.1, WP_074720643.1, WP_074720649.1, WP_074723711.1